Glycerophospholipid metabolism in Sneathiella chungangensis

Class: Membrane lipid metabolism. Proteins placed by automatic annotation (unreviewed entries).

Member: glycerol-3-phosphate dehydrogenase [NAD(P)(+)] (EC 1.1.1.94); glycerol-3-phosphate dehydrogenase (NAD(+)) (EC 1.1.1.8). Genes: gpsA (GQF03_16550, A0A845ML34)
  sn-glycerol 3-phosphate + NAD(+) = dihydroxyacetone phosphate + NADH + H(+) [RHEA:11092]
  sn-glycerol 3-phosphate + NADP(+) = dihydroxyacetone phosphate + NADPH + H(+) [RHEA:11096]
